# SapurV1A.0056s0470 targets

Organism: Salix purpurea
Source: PlantRegMap
Method: promoter motif matches that lie in conserved elements or pass the FunTFBS conservation filter

Targets with a functional binding site (FunTFBS) (172):
SapurV1A.0003s0010, SapurV1A.0003s0670, SapurV1A.0003s0940, SapurV1A.0003s0950, SapurV1A.0005s0130, SapurV1A.0005s0160, SapurV1A.0006s0270, SapurV1A.0006s0370, SapurV1A.0007s1090, SapurV1A.0008s0270, SapurV1A.0009s0880, SapurV1A.0010s0960, SapurV1A.0011s0260, SapurV1A.0013s0080, SapurV1A.0013s0770, SapurV1A.0023s0870, SapurV1A.0025s0350, SapurV1A.0036s0940, SapurV1A.0037s0360, SapurV1A.0040s0570, SapurV1A.0046s0280, SapurV1A.0049s0120, SapurV1A.0050s0710, SapurV1A.0054s0020, SapurV1A.0055s0250,
SapurV1A.0059s0270, SapurV1A.0059s0440, SapurV1A.0061s0040, SapurV1A.0064s0110, SapurV1A.0064s0360, SapurV1A.0073s0260, SapurV1A.0079s0350, SapurV1A.0083s0520, SapurV1A.0086s0400, SapurV1A.0088s0370, SapurV1A.0089s0570, SapurV1A.0091s0380, SapurV1A.0092s0150, SapurV1A.0095s0190, SapurV1A.0096s0440, SapurV1A.0099s0210, SapurV1A.0101s0040, SapurV1A.0106s0400, SapurV1A.0106s0420, SapurV1A.0110s0210, SapurV1A.0123s0290, SapurV1A.0124s0240, SapurV1A.0125s0390, SapurV1A.0128s0010, SapurV1A.0128s0190,
SapurV1A.0129s0280, SapurV1A.0129s0300, SapurV1A.0130s0100, SapurV1A.0139s0330, SapurV1A.0144s0140, SapurV1A.0145s0490, SapurV1A.0147s0040, SapurV1A.0152s0500, SapurV1A.0168s0020, SapurV1A.0171s0420, SapurV1A.0196s0310, SapurV1A.0197s0200, SapurV1A.0206s0150, SapurV1A.0214s0100, SapurV1A.0218s0140, SapurV1A.0219s0450, SapurV1A.0224s0160, SapurV1A.0231s0360, SapurV1A.0238s0070, SapurV1A.0242s0040, SapurV1A.0263s0070, SapurV1A.0271s0160, SapurV1A.0274s0080, SapurV1A.0274s0250, SapurV1A.0279s0130,
SapurV1A.0288s0070, SapurV1A.0289s0340, SapurV1A.0329s0150, SapurV1A.0332s0190, SapurV1A.0340s0090, SapurV1A.0348s0370, SapurV1A.0354s0010, SapurV1A.0367s0340, SapurV1A.0371s0370, SapurV1A.0372s0290, SapurV1A.0391s0100, SapurV1A.0394s0080, SapurV1A.0415s0140, SapurV1A.0429s0300, SapurV1A.0432s0010, SapurV1A.0476s0020, SapurV1A.0476s0040, SapurV1A.0502s0230, SapurV1A.0506s0140, SapurV1A.0509s0030, SapurV1A.0529s0140, SapurV1A.0549s0130, SapurV1A.0550s0130, SapurV1A.0558s0090, SapurV1A.0559s0050,
SapurV1A.0575s0050, SapurV1A.0577s0270, SapurV1A.0626s0100, SapurV1A.0626s0130, SapurV1A.0633s0320, SapurV1A.0634s0040, SapurV1A.0646s0120, SapurV1A.0647s0170, SapurV1A.0652s0060, SapurV1A.0657s0040, SapurV1A.0669s0030, SapurV1A.0677s0170, SapurV1A.0719s0040, SapurV1A.0720s0160, SapurV1A.0739s0200, SapurV1A.0755s0120, SapurV1A.0768s0150, SapurV1A.0804s0080, SapurV1A.0805s0040, SapurV1A.0807s0050, SapurV1A.0826s0010, SapurV1A.0831s0100, SapurV1A.0837s0070, SapurV1A.0848s0040, SapurV1A.0850s0030,
SapurV1A.0856s0020, SapurV1A.0861s0160, SapurV1A.0871s0090, SapurV1A.0894s0180, SapurV1A.0899s0140, SapurV1A.0925s0080, SapurV1A.0942s0090, SapurV1A.0952s0030, SapurV1A.0970s0080, SapurV1A.0970s0120, SapurV1A.0971s0060, SapurV1A.0975s0030, SapurV1A.0989s0010, SapurV1A.1060s0010, SapurV1A.1067s0030, SapurV1A.1080s0040, SapurV1A.1081s0090, SapurV1A.1151s0010, SapurV1A.1204s0060, SapurV1A.1213s0070, SapurV1A.1230s0020, SapurV1A.1236s0080, SapurV1A.1264s0040, SapurV1A.1282s0060, SapurV1A.1292s0030,
SapurV1A.1304s0080, SapurV1A.1377s0010, SapurV1A.1412s0100, SapurV1A.1412s0110, SapurV1A.1430s0090, SapurV1A.1433s0050, SapurV1A.1617s0070, SapurV1A.1722s0010, SapurV1A.1761s0030, SapurV1A.1900s0020, SapurV1A.1937s0010, SapurV1A.2033s0020, SapurV1A.2146s0020, SapurV1A.2148s0010, SapurV1A.2182s0020, SapurV1A.2595s0030, SapurV1A.2631s0010, SapurV1A.2773s0020, SapurV1A.2916s0010, SapurV1A.3084s0010, SapurV1A.3890s0010, SapurV1A.3923s0010

Targets with a motif in a conserved element (541):
SapurV1A.0001s0110, SapurV1A.0001s0310, SapurV1A.0001s1940, SapurV1A.0001s2030, SapurV1A.0003s0680, SapurV1A.0003s0720, SapurV1A.0004s0980, SapurV1A.0007s0170, SapurV1A.0007s0820, SapurV1A.0009s0350, SapurV1A.0009s0520, SapurV1A.0009s1110, SapurV1A.0009s1160, SapurV1A.0009s1180, SapurV1A.0009s1250, SapurV1A.0009s1290, SapurV1A.0010s0820, SapurV1A.0010s0850, SapurV1A.0010s0900, SapurV1A.0010s1190, SapurV1A.0012s0530, SapurV1A.0013s0690, SapurV1A.0014s0490, SapurV1A.0014s0770, SapurV1A.0014s1180,
SapurV1A.0015s0700, SapurV1A.0015s0960, SapurV1A.0016s0590, SapurV1A.0016s0700, SapurV1A.0016s0740, SapurV1A.0017s0750, SapurV1A.0019s0690, SapurV1A.0020s0670, SapurV1A.0021s0370, SapurV1A.0021s0410, SapurV1A.0022s0640, SapurV1A.0022s0690, SapurV1A.0023s0280, SapurV1A.0023s0980, SapurV1A.0024s0500, SapurV1A.0025s0570, SapurV1A.0027s0660, SapurV1A.0029s0180, SapurV1A.0029s0500, SapurV1A.0029s0570, SapurV1A.0031s0110, SapurV1A.0031s0140, SapurV1A.0032s0190, SapurV1A.0032s0220, SapurV1A.0032s0500,
SapurV1A.0036s0780, SapurV1A.0036s0790, SapurV1A.0038s0180, SapurV1A.0038s0270, SapurV1A.0039s0150, SapurV1A.0039s0270, SapurV1A.0039s0360, SapurV1A.0039s0370, SapurV1A.0040s0090, SapurV1A.0040s0450, SapurV1A.0041s0010, SapurV1A.0041s0820, SapurV1A.0042s0260, SapurV1A.0043s0930, SapurV1A.0044s0470, SapurV1A.0045s0090, SapurV1A.0045s0390, SapurV1A.0046s0430, SapurV1A.0047s0110, SapurV1A.0049s0060, SapurV1A.0050s0270, SapurV1A.0050s0380, SapurV1A.0051s0240, SapurV1A.0051s0300, SapurV1A.0052s0080,
SapurV1A.0052s0510, SapurV1A.0052s0520, SapurV1A.0052s0580, SapurV1A.0053s0160, SapurV1A.0053s0580, SapurV1A.0054s0040, SapurV1A.0054s0220, SapurV1A.0054s0600, SapurV1A.0055s0170, SapurV1A.0056s0480, SapurV1A.0056s0560, SapurV1A.0057s0290, SapurV1A.0058s0130, SapurV1A.0058s0280, SapurV1A.0058s0420, SapurV1A.0059s0520, SapurV1A.0060s0180, SapurV1A.0062s0140, SapurV1A.0062s0320, SapurV1A.0065s0030, SapurV1A.0066s0010, SapurV1A.0066s0020, SapurV1A.0068s0250, SapurV1A.0068s0530, SapurV1A.0069s0050,
SapurV1A.0070s0780, SapurV1A.0072s0580, SapurV1A.0073s0320, SapurV1A.0079s0210, SapurV1A.0082s0360, SapurV1A.0083s0120, SapurV1A.0083s0150, SapurV1A.0084s0500, SapurV1A.0086s0280, SapurV1A.0090s0820, SapurV1A.0091s0170, SapurV1A.0093s0330, SapurV1A.0096s0020, SapurV1A.0096s0310, SapurV1A.0096s0480, SapurV1A.0100s0240, SapurV1A.0102s0350, SapurV1A.0106s0360, SapurV1A.0108s0130, SapurV1A.0108s0270, SapurV1A.0112s0200, SapurV1A.0113s0160, SapurV1A.0115s0050, SapurV1A.0116s0050, SapurV1A.0118s0300,
SapurV1A.0119s0040, SapurV1A.0119s0340, SapurV1A.0122s0440, SapurV1A.0123s0220, SapurV1A.0124s0290, SapurV1A.0124s0350, SapurV1A.0125s0100, SapurV1A.0130s0210, SapurV1A.0131s0330, SapurV1A.0133s0170, SapurV1A.0134s0090, SapurV1A.0135s0260, SapurV1A.0135s0330, SapurV1A.0135s0520, SapurV1A.0135s0570, SapurV1A.0138s0030, SapurV1A.0139s0220, SapurV1A.0139s0490, SapurV1A.0142s0280, SapurV1A.0144s0190, SapurV1A.0145s0130, SapurV1A.0146s0140, SapurV1A.0150s0330, SapurV1A.0152s0070, SapurV1A.0152s0130,
SapurV1A.0152s0300, SapurV1A.0157s0080, SapurV1A.0159s0100, SapurV1A.0161s0130, SapurV1A.0162s0220, SapurV1A.0162s0320, SapurV1A.0163s0200, SapurV1A.0163s0220, SapurV1A.0165s0230, SapurV1A.0166s0330, SapurV1A.0167s0030, SapurV1A.0167s0080, SapurV1A.0167s0190, SapurV1A.0167s0250, SapurV1A.0168s0040, SapurV1A.0168s0190, SapurV1A.0168s0480, SapurV1A.0169s0130, SapurV1A.0173s0130, SapurV1A.0177s0230, SapurV1A.0178s0150, SapurV1A.0179s0240, SapurV1A.0180s0230, SapurV1A.0181s0090, SapurV1A.0184s0140,
SapurV1A.0188s0150, SapurV1A.0189s0300, SapurV1A.0194s0060, SapurV1A.0196s0080, SapurV1A.0196s0370, SapurV1A.0196s0390, SapurV1A.0198s0080, SapurV1A.0201s0240, SapurV1A.0204s0070, SapurV1A.0205s0030, SapurV1A.0205s0120, SapurV1A.0205s0180, SapurV1A.0206s0340, SapurV1A.0207s0030, SapurV1A.0209s0050, SapurV1A.0209s0100, SapurV1A.0211s0180, SapurV1A.0213s0030, SapurV1A.0213s0350, SapurV1A.0213s0370, SapurV1A.0214s0150, SapurV1A.0215s0420, SapurV1A.0217s0060, SapurV1A.0218s0010, SapurV1A.0220s0060,
SapurV1A.0220s0430, SapurV1A.0220s0490, SapurV1A.0221s0180, SapurV1A.0223s0050, SapurV1A.0223s0390, SapurV1A.0226s0290, SapurV1A.0229s0330, SapurV1A.0229s0340, SapurV1A.0229s0350, SapurV1A.0230s0340, SapurV1A.0232s0140, SapurV1A.0233s0250, SapurV1A.0235s0100, SapurV1A.0235s0270, SapurV1A.0236s0270, SapurV1A.0237s0120, SapurV1A.0237s0370, SapurV1A.0239s0120, SapurV1A.0239s0210, SapurV1A.0240s0100, SapurV1A.0243s0070, SapurV1A.0248s0040, SapurV1A.0251s0120, SapurV1A.0252s0090, SapurV1A.0255s0210,
SapurV1A.0262s0090, SapurV1A.0263s0120, SapurV1A.0263s0150, SapurV1A.0264s0240, SapurV1A.0265s0080, SapurV1A.0266s0200, SapurV1A.0267s0140, SapurV1A.0268s0080, SapurV1A.0270s0210, SapurV1A.0271s0290, SapurV1A.0276s0030, SapurV1A.0276s0240, SapurV1A.0277s0050, SapurV1A.0279s0010, SapurV1A.0280s0010, SapurV1A.0280s0210, SapurV1A.0285s0070, SapurV1A.0286s0170, SapurV1A.0288s0110, SapurV1A.0293s0120, SapurV1A.0302s0300, SapurV1A.0307s0180, SapurV1A.0309s0180, SapurV1A.0314s0040, SapurV1A.0315s0080,
SapurV1A.0316s0040, SapurV1A.0317s0040, SapurV1A.0317s0060, SapurV1A.0319s0130, SapurV1A.0320s0030, SapurV1A.0320s0070, SapurV1A.0321s0240, SapurV1A.0322s0070, SapurV1A.0322s0090, SapurV1A.0324s0260, SapurV1A.0326s0130, SapurV1A.0326s0220, SapurV1A.0326s0460, SapurV1A.0327s0140, SapurV1A.0338s0040, SapurV1A.0348s0320, SapurV1A.0349s0030, SapurV1A.0349s0110, SapurV1A.0354s0350, SapurV1A.0356s0110, SapurV1A.0356s0190, SapurV1A.0356s0260, SapurV1A.0357s0120, SapurV1A.0367s0200, SapurV1A.0369s0240,
SapurV1A.0376s0080, SapurV1A.0376s0220, SapurV1A.0379s0020, SapurV1A.0379s0220, SapurV1A.0379s0320, SapurV1A.0379s0330, SapurV1A.0386s0020, SapurV1A.0390s0210, SapurV1A.0392s0030, SapurV1A.0392s0060, SapurV1A.0393s0080, SapurV1A.0393s0150, SapurV1A.0403s0050, SapurV1A.0403s0140, SapurV1A.0405s0160, SapurV1A.0408s0090, SapurV1A.0409s0030, SapurV1A.0410s0210, SapurV1A.0418s0060, SapurV1A.0418s0280, SapurV1A.0423s0180, SapurV1A.0426s0040, SapurV1A.0429s0130, SapurV1A.0431s0010, SapurV1A.0432s0100,
SapurV1A.0437s0080, SapurV1A.0439s0060, SapurV1A.0442s0290, SapurV1A.0442s0300, SapurV1A.0446s0010, SapurV1A.0447s0150, SapurV1A.0450s0080, SapurV1A.0450s0190, SapurV1A.0452s0180, SapurV1A.0456s0260, SapurV1A.0460s0090, SapurV1A.0460s0160, SapurV1A.0463s0040, SapurV1A.0465s0080, SapurV1A.0465s0180, SapurV1A.0472s0180, SapurV1A.0474s0090, SapurV1A.0474s0260, SapurV1A.0477s0010, SapurV1A.0477s0160, SapurV1A.0477s0260, SapurV1A.0483s0100, SapurV1A.0487s0100, SapurV1A.0493s0180, SapurV1A.0493s0220,
SapurV1A.0502s0200, SapurV1A.0504s0010, SapurV1A.0508s0240, SapurV1A.0515s0060, SapurV1A.0518s0070, SapurV1A.0518s0110, SapurV1A.0522s0130, SapurV1A.0528s0030, SapurV1A.0529s0120, SapurV1A.0531s0050, SapurV1A.0533s0340, SapurV1A.0533s0350, SapurV1A.0534s0230, SapurV1A.0535s0060, SapurV1A.0554s0060, SapurV1A.0554s0210, SapurV1A.0557s0220, SapurV1A.0557s0230, SapurV1A.0559s0280, SapurV1A.0561s0130, SapurV1A.0561s0180, SapurV1A.0568s0020, SapurV1A.0573s0070, SapurV1A.0574s0200, SapurV1A.0574s0250,
SapurV1A.0575s0020, SapurV1A.0583s0060, SapurV1A.0587s0030, SapurV1A.0588s0200, SapurV1A.0589s0140, SapurV1A.0593s0060, SapurV1A.0593s0210, SapurV1A.0601s0080, SapurV1A.0608s0080, SapurV1A.0608s0190, SapurV1A.0620s0120, SapurV1A.0620s0190, SapurV1A.0621s0130, SapurV1A.0623s0030, SapurV1A.0623s0040, SapurV1A.0623s0060, SapurV1A.0629s0240, SapurV1A.0633s0260, SapurV1A.0635s0170, SapurV1A.0637s0140, SapurV1A.0647s0150, SapurV1A.0658s0060, SapurV1A.0662s0030, SapurV1A.0668s0230, SapurV1A.0669s0100,
SapurV1A.0670s0100, SapurV1A.0671s0120, SapurV1A.0691s0140, SapurV1A.0699s0020, SapurV1A.0706s0180, SapurV1A.0708s0010, SapurV1A.0716s0050, SapurV1A.0719s0070, SapurV1A.0721s0070, SapurV1A.0729s0230, SapurV1A.0736s0050, SapurV1A.0739s0130, SapurV1A.0765s0050, SapurV1A.0766s0090, SapurV1A.0768s0030, SapurV1A.0772s0150, SapurV1A.0772s0160, SapurV1A.0779s0120, SapurV1A.0796s0070, SapurV1A.0798s0020, SapurV1A.0800s0130, SapurV1A.0805s0050, SapurV1A.0808s0230, SapurV1A.0836s0010, SapurV1A.0842s0010,
SapurV1A.0856s0090, SapurV1A.0869s0170, SapurV1A.0875s0020, SapurV1A.0876s0070, SapurV1A.0880s0060, SapurV1A.0882s0020, SapurV1A.0895s0060, SapurV1A.0899s0170, SapurV1A.0908s0030, SapurV1A.0916s0040, SapurV1A.0919s0090, SapurV1A.0925s0070, SapurV1A.0928s0030, SapurV1A.0950s0040, SapurV1A.0958s0110, SapurV1A.0960s0090, SapurV1A.0975s0090, SapurV1A.0984s0070, SapurV1A.0999s0080, SapurV1A.1022s0090, SapurV1A.1030s0030, SapurV1A.1030s0150, SapurV1A.1038s0120, SapurV1A.1041s0060, SapurV1A.1060s0050,
SapurV1A.1082s0030, SapurV1A.1083s0010, SapurV1A.1083s0100, SapurV1A.1093s0010, SapurV1A.1112s0060, SapurV1A.1114s0070, SapurV1A.1122s0110, SapurV1A.1130s0010, SapurV1A.1130s0020, SapurV1A.1146s0020, SapurV1A.1149s0050, SapurV1A.1169s0030, SapurV1A.1177s0050, SapurV1A.1208s0050, SapurV1A.1209s0060, SapurV1A.1211s0090, SapurV1A.1212s0140, SapurV1A.1215s0030, SapurV1A.1225s0040, SapurV1A.1243s0020, SapurV1A.1249s0160, SapurV1A.1274s0020, SapurV1A.1275s0010, SapurV1A.1277s0020, SapurV1A.1279s0010,
SapurV1A.1302s0050, SapurV1A.1310s0080, SapurV1A.1319s0050, SapurV1A.1328s0070, SapurV1A.1330s0020, SapurV1A.1359s0020, SapurV1A.1404s0040, SapurV1A.1417s0010, SapurV1A.1421s0010, SapurV1A.1459s0050, SapurV1A.1463s0010, SapurV1A.1469s0060, SapurV1A.1473s0020, SapurV1A.1483s0080, SapurV1A.1519s0010, SapurV1A.1523s0020, SapurV1A.1526s0020, SapurV1A.1549s0040, SapurV1A.1554s0020, SapurV1A.1557s0040, SapurV1A.1568s0020, SapurV1A.1596s0050, SapurV1A.1612s0020, SapurV1A.1617s0010, SapurV1A.1666s0030,
SapurV1A.1694s0020, SapurV1A.1699s0040, SapurV1A.1734s0030, SapurV1A.1746s0010, SapurV1A.1748s0010, SapurV1A.1779s0010, SapurV1A.1781s0030, SapurV1A.1790s0010, SapurV1A.1794s0010, SapurV1A.1794s0020, SapurV1A.1806s0020, SapurV1A.1829s0060, SapurV1A.1846s0060, SapurV1A.1880s0010, SapurV1A.1880s0040, SapurV1A.1897s0010, SapurV1A.1898s0010, SapurV1A.1925s0010, SapurV1A.1925s0020, SapurV1A.1977s0010, SapurV1A.1980s0010, SapurV1A.1984s0010, SapurV1A.2009s0010, SapurV1A.2030s0020, SapurV1A.2063s0030,
SapurV1A.2066s0020, SapurV1A.2097s0020, SapurV1A.2108s0020, SapurV1A.2128s0020, SapurV1A.2136s0020, SapurV1A.2137s0020, SapurV1A.2197s0050, SapurV1A.2259s0030, SapurV1A.2260s0020, SapurV1A.2264s0030, SapurV1A.2326s0010, SapurV1A.2355s0030, SapurV1A.2470s0010, SapurV1A.2588s0020, SapurV1A.2600s0030, SapurV1A.2632s0020, SapurV1A.2663s0020, SapurV1A.2758s0010, SapurV1A.2810s0010, SapurV1A.2857s0010, SapurV1A.2868s0030, SapurV1A.2880s0020, SapurV1A.2925s0010, SapurV1A.2946s0010, SapurV1A.3074s0030,
SapurV1A.3081s0020, SapurV1A.3156s0020, SapurV1A.3173s0010, SapurV1A.3173s0020, SapurV1A.3333s0010, SapurV1A.3395s0010, SapurV1A.3401s0030, SapurV1A.3456s0010, SapurV1A.3567s0030, SapurV1A.3666s0010, SapurV1A.3675s0030, SapurV1A.3746s0010, SapurV1A.3903s0020, SapurV1A.3957s0010, SapurV1A.4224s0020, SapurV1A.4240s0010
